Pathway: Butanoate metabolism - Sphingomicrobium maritimum
KEGG pathway smat00650
Organism: Sphingomicrobium maritimum (Prokaryotes > Bacteria > Alphaproteobacteria > Sphingomicrobium)
Genes are placed on KEGG's reference pathway by orthology. The organism may not use every step.
Only part of this genome's gene assignments is listed here.
Class: Metabolism > Carbohydrate metabolism

## Reactions
Succinate semialdehyde => Succinate. Succinate semialdehyde + NAD+ + H2O <=> Succinate + NADH + H+ (R00713, EC 1.2.1.16). Catalysed by succinate-semialdehyde dehydrogenase / glutarate-semialdehyde dehydrogenase: WJT74_07400.
Succinate semialdehyde => Succinate. Succinate semialdehyde + NADP+ + H2O <=> Succinate + NADPH + H+ (R00714, EC 1.2.1.16, 1.2.1.79). Catalysed by succinate-semialdehyde dehydrogenase / glutarate-semialdehyde dehydrogenase: WJT74_07400.
Succinate <=> Fumarate. Quinone + Succinate <=> Hydroquinone + Fumarate (R02164, EC 1.3.5.1). Catalysed by succinate dehydrogenase flavoprotein subunit: sdhA (WJT74_09170); succinate dehydrogenase cytochrome b subunit: sdhC (WJT74_09180); succinate dehydrogenase membrane anchor subunit: sdhD (WJT74_09175).
Pyruvate => Acetyl-CoA. 2 Reduced ferredoxin + Acetyl-CoA + CO2 + 2 H+ <=> 2 Oxidized ferredoxin + Pyruvate + CoA (R01196, EC 1.2.7.11). Catalysed by 2-oxoglutarate/2-oxoacid ferredoxin oxidoreductase subunit beta: WJT74_01655.
(S)-3-Hydroxybutanoyl-CoA <=> Acetoacetyl-CoA. (S)-3-Hydroxybutanoyl-CoA + NAD+ <=> Acetoacetyl-CoA + NADH + H+ (R01975, EC 1.1.1.35). Catalysed by 3-hydroxyacyl-CoA dehydrogenase: WJT74_07795.
Poly-beta-hydroxybutyrate <=> (R)-3-((R)-3-Hydroxybutanoyloxy)butanoate. Poly-beta-hydroxybutyrate + H2O <=> Poly[(R)-3-hydroxybutanoate]x + (R)-3-((R)-3-Hydroxybutanoyloxy)butanoate (R05118, EC 3.1.1.75). Catalysed by poly(3-hydroxybutyrate) depolymerase: phaZ (WJT74_02290).
